Pathway: Polycomb repressive complex - Piliocolobus tephrosceles (Ugandan red Colobus)
KEGG pathway pteh03083
Organism: Piliocolobus tephrosceles (Ugandan red Colobus) (Eukaryotes > Animals > Mammals > Primates)
Projected from a reference pathway through KEGG orthologs, so not all of it need apply to this organism.
Class: Genetic Information Processing > Chromosome

## Genes
  SKP1 (111529166): S-phase kinase-associated protein 1 [K03094]
  CSNK2B (111523947): casein kinase II subunit beta isoform X1 [K03115]
  MAX (111555948): protein max isoform X1 [K04453]
  EP300 (111548964): histone acetyltransferase p300 isoform X1 [K04498; EC 2.3.1.48]
  CREBBP (111551734): CREB-binding protein isoform X1 [K04498; EC 2.3.1.48]
  TFDP1 (111546348): transcription factor Dp-1 isoform X1 [K04683]
  HDAC2 (111547314): histone deacetylase 2 [K06067; EC 3.5.1.98]
  HDAC1 (111547559): histone deacetylase 1 [K06067; EC 3.5.1.98]
  UBE2D1 (111521925): ubiquitin-conjugating enzyme E2 D1 [K06689; EC 2.3.2.23]
  111528414: ubiquitin-conjugating enzyme E2 D2 isoform X1 [K06689; EC 2.3.2.23]
  111545552: ubiquitin-conjugating enzyme E2 D3-like [K06689; EC 2.3.2.23]
  UBE2D3 (111547975): ubiquitin-conjugating enzyme E2 D3 [K06689; EC 2.3.2.23]
  UBE2D4 (111552308): ubiquitin-conjugating enzyme E2 D4 isoform X1 [K06689; EC 2.3.2.23]
  113219495: ubiquitin-conjugating enzyme E2 D2 isoform X1 [K06689; EC 2.3.2.23]
  BAP1 (111528764): ubiquitin carboxyl-terminal hydrolase BAP1 isoform X1 [K08588; EC 3.4.19.12]
  YY1 (111538298): transcriptional repressor protein YY1 [K09201]
  E2F6 (111532029): transcription factor E2F6 isoform X1 [K09390]
  FOXK1 (111523674): forkhead box protein K1 [K09404]
  FOXK2 (111527653): forkhead box protein K2 [K09404]
  OGT (111535675): UDP-N-acetylglucosamine--peptide N-acetylglucosaminyltransferase 110 kDa subunit [K09667; EC 2.4.1.255]
  KDM2A (111522325): lysine-specific demethylase 2A isoform X1 [K10276; EC 1.14.11.27]
  KDM2B (113219552): lysine-specific demethylase 2B isoform X1 [K10276; EC 1.14.11.27]
  RNF2 (111536933): E3 ubiquitin-protein ligase RING2 isoform X1 [K10695; EC 2.3.2.27]
  RING1 (111542911): E3 ubiquitin-protein ligase RING1 [K10695; EC 2.3.2.27]
  RBBP4 (111555839): histone-binding protein RBBP4 [K10752]
  EZH2 (111551469): histone-lysine N-methyltransferase EZH2 isoform X1 [K11430; EC 2.1.1.356]
  CBX2 (111542569): chromobox protein homolog 2 [K11451]
  CBX4 (111542336): E3 SUMO-protein ligase CBX4 [K11452; EC 2.3.2.-]
  CBX6 (111549003): chromobox protein homolog 6 [K11453]
  CBX7 (111548997): chromobox protein homolog 7 isoform X1 [K11454]
  CBX8 (111542337): chromobox protein homolog 8 [K11455]
  PHC1 (111526611): polyhomeotic-like protein 1 isoform X1 [K11456]
  PHC3 (111543490): polyhomeotic-like protein 3 isoform X1 [K11458]
  BMI1 (111549937): polycomb complex protein BMI-1 [K11459]
  PCGF2 (111537495): polycomb group RING finger protein 2 [K11460]
  SCMH1 (111548697): polycomb protein SCMH1 isoform X1 [K11461]
  EED (111540763): polycomb protein EED isoform X1 [K11462]
  SUZ12 (111520272): polycomb protein SUZ12 isoform X1 [K11463]
  SCML1 (111531655): sex comb on midleg-like protein 1 isoform X1 [K11464]
  SCML2 (111531701): sex comb on midleg-like protein 2 [K11465]
  PHF1 (111542923): PHD finger protein 1 isoform X1 [K11467]
  YAF2 (111520220): YY1-associated factor 2 isoform X1 [K11468]
  RYBP (111533080): RING1 and YY1-binding protein [K11469]
  PCGF6 (111538863): polycomb group RING finger protein 6 [K11470]
  ASXL3 (111539597): putative Polycomb group protein ASXL3 [K11471]
  ASXL1 (111548137): polycomb group protein ASXL1 isoform X1 [K11471]
  ASXL2 (111554407): putative Polycomb group protein ASXL2 isoform X1 [K11471]
  JARID2 (111541137): protein Jumonji isoform X1 [K11478]
  AURKB (111527075): aurora kinase B isoform X1 [K11479; EC 2.7.11.1]
  MTF2 (111555109): metal-response element-binding transcription factor 2 isoform X1 [K11485]
  PHF19 (111550353): PHD finger protein 19 isoform X1 [K11486]
  PCGF1 (111523409): polycomb group RING finger protein 1 [K11487]
  PCGF3 (111539040): polycomb group RING finger protein 3 [K11488]
  PCGF5 (111552164): polycomb group RING finger protein 5 isoform X1 [K11489]
  CBX3 (111551856): chromobox protein homolog 3 isoform X1 [K11586]
  RBBP7 (111531632): histone-binding protein RBBP7 isoform X1 [K11659]
  DCAF7 (111527615): DDB1- and CUL4-associated factor 7 [K11805]
  USP7 (111551658): ubiquitin carboxyl-terminal hydrolase 7 isoform X1 [K11838; EC 3.4.19.12]
  USP16 (111524806): ubiquitin carboxyl-terminal hydrolase 16 isoform X1 [K11844; EC 3.4.19.12]
  USP45 (111538516): ubiquitin carboxyl-terminal hydrolase 45 isoform X1 [K11844; EC 3.4.19.12]
  TEX10 (111536377): pre-rRNA-processing protein IPI1 [K14827]
  WDR5 (111523995): WD repeat-containing protein 5 [K14963]
  WDR5B (111544213): WD repeat-containing protein 5B [K14963]
  EZH1 (111537351): histone-lysine N-methyltransferase EZH1 isoform X1 [K17451; EC 2.1.1.356]
  AEBP2 (111552045): zinc finger protein AEBP2 isoform X1 [K17452]
  AUTS2 (111547033): autism susceptibility gene 2 protein [K23214]
  BCOR (111536313): BCL-6 corepressor isoform X1 [K23215]
  MBD5 (111546132): methyl-CpG-binding domain protein 5 [K23219]
  MGA (111531140): MAX gene-associated protein isoform X1 [K23399]
  BCORL1 (111531537): BCL-6 corepressor-like protein 1 [K26199]
  FBRS (111525665): probable fibrosin-1 [K26253]
  FBRSL1 (111529817): fibrosin-1-like protein [K26254]
  EPOP (111537275): elongin BC and Polycomb repressive complex 2-associated protein [K26259]
  LCOR (111538749): ligand-dependent corepressor isoform X1 [K26260]
  SFMBT1 (111528769): scm-like with four MBT domains protein 1 [K26269]
  SFMBT2 (111554855): scm-like with four MBT domains protein 2 [K26269]
  MBD6 (111541806): methyl-CpG-binding domain protein 6 isoform X1 [K26585]
